A KEGG organism pathway
Organism: Balaenoptera musculus (blue whale) (Eukaryotes > Animals > Mammals > Artiodactyla)
Projected from a reference pathway through KEGG orthologs, so not all of it need apply to this organism.

Interactions and regulation (reference wiring, genes placed by orthology):
- L-Leucine inhibits SESN2.
- SESN2 inhibits MIOS group (MIOS, SEH1L, WDR24, WDR59, SEC13, 118887883 [SEC13]).
- MIOS group inhibits DEPDC5/NPRL2/NPRL3.
- DEPDC5/NPRL2/NPRL3 inhibits RRAGB/RRAGA.
- RRAGB/RRAGA binds RRAGC/RRAGD/118900489 [RRAGC_D].
- L-Arginine inhibits CASTOR1.
- CASTOR1 inhibits MIOS group.
- CASTOR1 binds CASTOR2.
- SLC7A5 binds SLC3A2.
- AMP activates PRKAA2/PRKAA1.
- PRKAA2/PRKAA1 activates the complex of TSC1/TSC2 + TBC1D7 by phosphorylation.
- PRKAA2/PRKAA1 inhibits MTOR by phosphorylation.
- The complex of TSC1/TSC2 + TBC1D7 inhibits RHEB.
- RHEB activates MTOR.
- MTOR binds MLST8, TELO2, RPTOR and TTI1.
- MTOR activates CLIP1, GRB10, LPIN2/LPIN3/LPIN1 and RPS6KB1/RPS6KB2 by phosphorylation.
- MTOR inhibits ULK1/ULK2 and EIF4EBP1 by phosphorylation.
- TELO2 binds TTI1.
- EIF4EBP1 inhibits EIF4E1B group (EIF4E1B, EIF4E, EIF4E2, 118884835 [EIF4E], 118889712 [EIF4E], 118904013 [EIF4E]).
- RPS6KB1/RPS6KB2 activates EIF4B and RPS6 group (RPS6, 118896837 [RP-S6e], 118898298 [RP-S6e], 118899799 [RP-S6e], 118905637 [RP-S6e]) by phosphorylation.
- The complex of STK11 + STRADA/STRADB + CAB39L/CAB39 activates PRKAA2/PRKAA1 by phosphorylation.
- SLC38A9 activates LAMTOR1 group (LAMTOR1, LAMTOR2, LAMTOR3, LAMTOR4, LAMTOR5, 118893001 [LAMTOR1], 118901275 [LAMTOR3], 118896125 [LAMTOR5], 118899120 [LAMTOR5]).
- LAMTOR1 group activates the complex of RRAGB/RRAGA + RRAGC/RRAGD/118900489 [RRAGC_D].
- The complex of RRAGB/RRAGA + RRAGC/RRAGD/118900489 [RRAGC_D] activates MTOR.
- ATP6V1A group (ATP6V1A, ATP6V1B1, ATP6V1C1, ATP6V1C2, ATP6V1D, ATP6V1E1, ATP6V1E2, ATP6V1F, ATP6V1G3, ATP6V1G1, ATP6V1G2, ATP6V1H, 118880812 [ATPeV1B], 118896969 [ATPeV1B], 118897528 [ATPeV1B], 118898094 [ATPeV1D], 118889142 [ATPeV1G]) activates LAMTOR1 group.
- FNIP1/FNIP2 binds FLCN.
- The complex of FLCN + FNIP1/FNIP2 activates the complex of RRAGB/RRAGA + RRAGC/RRAGD/118900489 [RRAGC_D].
- SKP2 inhibits RRAGB/RRAGA by ubiquitination.
- RNF152 inhibits RRAGB/RRAGA by ubiquitination.
- WNT1 group (WNT1, WNT2B, WNT2, WNT3, WNT3A, WNT4, WNT5B, WNT5A, WNT6, WNT7B, WNT7A, WNT8B, WNT8A, WNT9B, WNT9A, WNT10A, WNT10B, WNT11, WNT16) activates the complex of FZD7 group (FZD7, FZD1, FZD2, FZD3, FZD4, FZD8, FZD5, FZD6, FZD10, FZD9) + LRP5/LRP6.
- The complex of FZD7 group + LRP5/LRP6 activates DVL2/DVL1/DVL3.
- DVL2/DVL1/DVL3 inhibits GSK3B.
- GSK3B activates the complex of TSC1/TSC2 + TBC1D7 by phosphorylation.
- TNF activates TNFRSF1A.
- TNFRSF1A activates IKBKB.
- IKBKB inhibits the complex of TSC1/TSC2 + TBC1D7 by phosphorylation.
- FZD7 group binds LRP5/LRP6.
- DDIT4 activates the complex of TSC1/TSC2 + TBC1D7.
- DEPTOR inhibits MTOR.
- PTEN inhibits Phosphatidylinositol-3,4,5-trisphosphate by phosphorylation.
- Phosphatidylinositol-3,4,5-trisphosphate activates PDPK1.
- PDPK1 activates AKT2/AKT1/AKT3 by phosphorylation.
- AKT2/AKT1/AKT3 activates CHUK.
- AKT2/AKT1/AKT3 inhibits AKT1S1 and the complex of TSC1/TSC2 + TBC1D7 by phosphorylation.
- AKT1S1 inhibits RPTOR and MTOR.
- CHUK activates MTOR by phosphorylation.
- MTOR binds RICTOR.
- MTOR activates RHOA, PRKCA/PRKCB/PRKCG and SGK1/118889154 [SGK1] by phosphorylation.
- RICTOR binds MAPKAP1 and PRR5L/PRR5.
- IGF1/INS activates IGF1R/INSR.
- IGF1R/INSR activates GRB2 and IRS1.
- GRB2 activates SOS2/SOS1.
- SOS2/SOS1 activates HRAS group (HRAS, KRAS, NRAS, 118892044 [HRAS]).
- HRAS group activates BRAF/RAF1.
- BRAF/RAF1 activates MAP2K1/MAP2K2 by phosphorylation.
- MAP2K1/MAP2K2 activates MAPK3/MAPK1 by phosphorylation.
- MAPK3/MAPK1 activates RPS6KA3 group (RPS6KA3, RPS6KA6, RPS6KA1, RPS6KA2) by phosphorylation.
- MAPK3/MAPK1 inhibits the complex of TSC1/TSC2 + TBC1D7 by phosphorylation.
- RPS6KA3 group inhibits the complex of TSC1/TSC2 + TBC1D7 by phosphorylation.
- IRS1 activates PIK3CD group (PIK3CD, PIK3CA, PIK3CB, PIK3R1, PIK3R2, 118901944 [PIK3R1_2_3]) by phosphorylation.
- PIK3CD group activates Phosphatidylinositol-3,4,5-trisphosphate.
- PIK3CD group activates MTOR by phosphorylation.
- GRB10 inhibits IGF1R/INSR.
- RPS6KB1/RPS6KB2 inhibits IRS1 by phosphorylation.

Genes:
- WNT2B (118887326): protein Wnt-2b isoform X1 [K00182]
- WNT2 (118900444): protein Wnt-2 [K00182]
- WNT3 (118886840): proto-oncogene Wnt-3 [K00312]
- WNT3A (118892954): protein Wnt-3a [K00312]
- WNT4 (118895516): protein Wnt-4 isoform X1 [K00408]
- WNT5B (118902166): protein Wnt-5b isoform X1 [K00444]
- WNT5A (118904326): protein Wnt-5a isoform X1 [K00444]
- WNT6 (118898154): protein Wnt-6 isoform X1 [K00445]
- WNT7B (118902847): protein Wnt-7b isoform X1 [K00572]
- WNT7A (118903109): protein Wnt-7a [K00572]
- WNT8B (118882652): protein Wnt-8b [K00714]
- WNT8A (118892532): protein Wnt-8a [K00714]
- PIK3CD (118892181): phosphatidylinositol 4,5-bisphosphate 3-kinase catalytic subunit delta isoform isoform X1 [K00922; EC 2.7.1.153]
- PIK3CA (118894592): LOW QUALITY PROTEIN: phosphatidylinositol 4,5-bisphosphate 3-kinase catalytic subunit alpha isoform [K00922; EC 2.7.1.153]
- PIK3CB (118894671): phosphatidylinositol 4,5-bisphosphate 3-kinase catalytic subunit beta isoform isoform X1 [K00922; EC 2.7.1.153]
- WNT9B (118886662): protein Wnt-9b [K01064]
- WNT9A (118893397): protein Wnt-9a [K01064]
- PTEN (118882296): phosphatidylinositol 3,4,5-trisphosphate 3-phosphatase and dual-specificity protein phosphatase PTEN isoform X1 [K01110; EC 3.1.3.16, 3.1.3.48, 3.1.3.67]
- WNT10A (118897747): protein Wnt-10a isoform X1 [K01357]
- WNT10B (118902265): protein Wnt-10b [K01357]
- WNT11 (118900158): protein Wnt-11 isoform X1 [K01384]
- WNT16 (118900824): protein Wnt-16 [K01558]
- ATP6V1H (118883727): V-type H+-transporting ATPase subunit H [K02144]
- ATP6V1A (118894824): V-type proton ATPase catalytic subunit A [K02145; EC 7.1.2.2]
- 118880812: V-type proton ATPase subunit B, brain isoform-like [K02147]
- 118896969: V-type proton ATPase subunit B, brain isoform [K02147]
- 118897528: V-type proton ATPase subunit B, brain isoform-like [K02147]
- ATP6V1B1 (118906026): V-type proton ATPase subunit B, kidney isoform [K02147]
- ATP6V1C1 (118883606): V-type H+-transporting ATPase subunit C [K02148]
- ATP6V1C2 (118905952): V-type H+-transporting ATPase subunit C [K02148]
- ATP6V1D (118889788): V-type H+-transporting ATPase subunit D [K02149]
- 118898094: V-type H+-transporting ATPase subunit D [K02149]
- ATP6V1E1 (118901721): V-type H+-transporting ATPase subunit E [K02150]
- ATP6V1E2 (118905711): V-type H+-transporting ATPase subunit E [K02150]
- ATP6V1F (118900776): V-type H+-transporting ATPase subunit F [K02151]
- ATP6V1G3 (118881590): V-type H+-transporting ATPase subunit G [K02152]
- 118889142: V-type H+-transporting ATPase subunit G [K02152]
- ATP6V1G1 (118896663): V-type H+-transporting ATPase subunit G [K02152]
- ATP6V1G2 (118904318): V-type H+-transporting ATPase subunit G [K02152]
- FZD2 (118886169): frizzled-2 [K02235]
- FZD3 (118897387): frizzled-3 isoform X1 [K02329]
- DVL2 (118886461): LOW QUALITY PROTEIN: segment polarity protein dishevelled homolog DVL-2 [K02353]
- DVL1 (118893584): segment polarity protein dishevelled homolog DVL-1 isoform X1 [K02353]
- DVL3 (118894624): segment polarity protein dishevelled homolog DVL-3 isoform X1 [K02353]
- FZD4 (118899439): frizzled-4 isoform X1 [K02354]
- FZD8 (118891047): frizzled-8 [K02375]
- FZD5 (118894594): frizzled-5 [K02375]
- FZD6 (118883840): frizzled-6 isoform X1 [K02376]
- FZD7 (118898248): frizzled-7 [K02432]
- FZD1 (118900455): frizzled-1 [K02432]
- PIK3R1 (118891709): phosphatidylinositol 3-kinase regulatory subunit alpha isoform X1 [K02649]
- PIK3R2 (118892996): phosphatidylinositol 3-kinase regulatory subunit beta isoform X1 [K02649]
- 118901944: phosphatidylinositol 3-kinase regulatory subunit gamma [K02649]
- PRKCA (118886504): protein kinase C alpha type isoform X1 [K02677; EC 2.7.11.13]
- 118892044: GTPase HRas-like [K02833]
- HRAS (118899209): GTPase HRas isoform X1 [K02833]
- FZD10 (118880344): frizzled-10 [K02842]
- FZD9 (118881326): frizzled-9 [K02842]
- 118896837: 40S ribosomal protein S6-like [K02991]
- RPS6 (118897490): 40S ribosomal protein S6 [K02991]
- 118898298: 40S ribosomal protein S6-like [K02991]
- 118899799: 40S ribosomal protein S6-like [K02991]
- 118905637: 40S ribosomal protein S6-like [K02991]
- LRP5 (118899697): low density lipoprotein receptor-related protein 5/6 [K03068]
- LRP6 (118902479): low density lipoprotein receptor-related protein 5/6 [K03068]
- GSK3B (118894954): glycogen synthase kinase-3 beta isoform X1 [K03083; EC 2.7.11.26]
- SOS2 (118889611): son of sevenless homolog 2 isoform X1 [K03099]
- SOS1 (118906231): son of sevenless homolog 1 isoform X1 [K03099]
- TNF (118903810): tumor necrosis factor [K03156]
- TNFRSF1A (118901803): tumor necrosis factor receptor superfamily member 1A isoform X1 [K03158]
- WNT1 (118902702): proto-oncogene Wnt-1 [K03209]
- EIF4B (118901612): translation initiation factor 4B [K03258]
- 118884835: eukaryotic translation initiation factor 4E type 2-like [K03259]
- 118889712: eukaryotic translation initiation factor 4E [K03259]
- EIF4E1B (118892557): eukaryotic translation initiation factor 4E type 1B [K03259]
- EIF4E (118895494): eukaryotic translation initiation factor 4E isoform X1 [K03259]
- EIF4E2 (118898050): eukaryotic translation initiation factor 4E type 2 isoform X1 [K03259]
- 118904013: eukaryotic translation initiation factor 4E-like [K03259]
- SKP2 (118892325): S-phase kinase-associated protein 2 isoform X1 [K03875]
- GRB2 (118886410): growth factor receptor-bound protein 2 [K04364]
- BRAF (118900685): serine/threonine-protein kinase B-raf isoform X1 [K04365; EC 2.7.11.1]
- RAF1 (118904127): RAF proto-oncogene serine/threonine-protein kinase isoform X1 [K04366; EC 2.7.11.1]
- MAP2K1 (118891063): dual specificity mitogen-activated protein kinase kinase 1 [K04368; EC 2.7.12.2]
- MAP2K2 (118892655): dual specificity mitogen-activated protein kinase kinase 2 isoform X1 [K04369; EC 2.7.12.2]
- LAMTOR3 (118895615): ragulator complex protein LAMTOR3 [K04370]
- 118901275: ragulator complex protein LAMTOR3 [K04370]
- MAPK3 (118880663): mitogen-activated protein kinase 3 isoform X1 [K04371; EC 2.7.11.24]
- MAPK1 (118906690): mitogen-activated protein kinase 1 [K04371; EC 2.7.11.24]
- RPS6KA3 (118888423): ribosomal protein S6 kinase alpha-3 isoform X1 [K04373; EC 2.7.11.1]
- RPS6KA6 (118889280): ribosomal protein S6 kinase alpha-6 isoform X1 [K04373; EC 2.7.11.1]
- RPS6KA1 (118898914): ribosomal protein S6 kinase alpha-1 isoform X1 [K04373; EC 2.7.11.1]
- RPS6KA2 (118905111): ribosomal protein S6 kinase alpha-2 isoform X1 [K04373; EC 2.7.11.1]
- AKT2 (118884787): RAC-beta serine/threonine-protein kinase isoform X1 [K04456; EC 2.7.11.1]
- AKT1 (118890216): RAC-alpha serine/threonine-protein kinase isoform X1 [K04456; EC 2.7.11.1]
- AKT3 (118900614): RAC-gamma serine/threonine-protein kinase isoform X1 [K04456; EC 2.7.11.1]
- CHUK (118883002): inhibitor of nuclear factor kappa-B kinase subunit alpha isoform X1 [K04467; EC 2.7.11.10]
- RHOA (118903118): transforming protein RhoA [K04513]
- INS (118899337): insulin [K04526]
- INSR (118892062): insulin receptor isoform X1 [K04527; EC 2.7.10.1]
- RPS6KB1 (118886231): ribosomal protein S6 kinase beta-1 isoform X1 [K04688; EC 2.7.11.1]
- RPS6KB2 (118898758): ribosomal protein S6 kinase beta-2 isoform X1 [K04688; EC 2.7.11.1]
- IGF1R (118890679): insulin-like growth factor 1 receptor isoform X1 [K05087; EC 2.7.10.1]
- IGF1 (118901824): insulin-like growth factor I isoform X1 [K05459]
- PDPK1 (118880851): LOW QUALITY PROTEIN: 3-phosphoinositide-dependent protein kinase 1 [K06276; EC 2.7.11.1]
- SLC3A2 (118899226): 4F2 cell-surface antigen heavy chain [K06519]
- PRKAA2 (118890034): 5'-AMP-activated protein kinase catalytic subunit alpha-2 isoform X1 [K07198; EC 2.7.11.31]
- PRKAA1 (118893106): 5'-AMP-activated protein kinase catalytic subunit alpha-1 isoform X1 [K07198; EC 2.7.11.31]
- MTOR (118889583): LOW QUALITY PROTEIN: serine/threonine-protein kinase mTOR [K07203; EC 2.7.11.1]
- RPTOR (118886692): regulatory-associated protein of mTOR isoform X1 [K07204]
- EIF4EBP1 (118887997): eukaryotic translation initiation factor 4E-binding protein 1 [K07205]
- TSC1 (118896887): hamartin isoform X1 [K07206]
- TSC2 (118880802): tuberin isoform X1 [K07207]
- RHEB (118900608): GTP-binding protein Rheb [K07208]
- IKBKB (118887797): inhibitor of nuclear factor kappa-B kinase subunit beta isoform X1 [K07209; EC 2.7.11.10]
- STK11 (118892403): serine/threonine-protein kinase STK11 isoform X1 [K07298; EC 2.7.11.1]
- KRAS (118901791): GTPase KRas isoform X1 [K07827]
- NRAS (118893681): GTPase NRas [K07828]
- MLST8 (118882007): target of rapamycin complex subunit LST8 [K08266]
- RICTOR (118892039): rapamycin-insensitive companion of mTOR [K08267]
- ULK2 (118886630): serine/threonine-protein kinase ULK2 isoform X1 [K08269; EC 2.7.11.1]
- DDIT4 (118882744): DNA-damage-inducible transcript 4 [K08270]
- STRADA (118886821): STE20-related kinase adapter protein alpha isoform X1 [K08271]
- CAB39L (118884031): calcium-binding protein 39-like [K08272]
- CAB39 (118897728): calcium-binding protein 39 isoform X1 [K08272]
- FLCN (118887403): folliculin [K09594]
- CLIP1 (118880291): CAP-Gly domain-containing linker protein 1 [K10421]
- TELO2 (118880659): telomere length regulation protein TEL2 homolog isoform X1 [K11137]
- 118889154: LOW QUALITY PROTEIN: serine/threonine-protein kinase Sgk1-like [K13302; EC 2.7.11.1]
- SGK1 (118905080): serine/threonine-protein kinase Sgk1 isoform X1 [K13302; EC 2.7.11.1]
- SLC7A5 (118885272): solute carrier family 7 (L-type amino acid transporter), member 5 [K13780]
- 118887883: protein transport protein SEC13 [K14004]
- SEC13 (118903771): protein transport protein SEC13 [K14004]
- SEH1L (118880339): nucleoporin SEH1 [K14299]
- SLC38A9 (118892450): solute carrier family 38 (sodium-coupled neutral amino acid transporter), member 9 [K14995]
- RNF152 (118906835): E3 ubiquitin-protein ligase RNF152 [K15705; EC 2.3.2.27]
- LPIN2 (118880208): phosphatidate phosphatase LPIN2 isoform X1 [K15728; EC 3.1.3.4]
- LPIN3 (118881400): phosphatidate phosphatase LPIN3 isoform X1 [K15728; EC 3.1.3.4]
- LPIN1 (118906091): phosphatidate phosphatase LPIN1 isoform X1 [K15728; EC 3.1.3.4]
- IRS1 (118897871): insulin receptor substrate 1 [K16172]
- AKT1S1 (118885041): proline-rich AKT1 substrate 1 isoform X1 [K16184]
- RRAGB (118888291): Ras-related GTP-binding protein A/B [K16185]
- RRAGA (118897437): Ras-related GTP-binding protein A/B [K16185]
- RRAGC (118893949): Ras-related GTP-binding protein C/D [K16186]
- 118900489: Ras-related GTP-binding protein C/D [K16186]
- RRAGD (118905253): Ras-related GTP-binding protein C/D [K16186]
- LAMTOR5 (118895700): ragulator complex protein LAMTOR5 [K16344]
- 118896125: ragulator complex protein LAMTOR5 [K16344]
- 118899120: ragulator complex protein LAMTOR5 [K16344]
- STRADB (118897932): STE20-related kinase adapter protein beta isoform X1 [K17532]
- PRKCB (118881786): protein kinase C beta type isoform X1 [K19662; EC 2.7.11.13]
- PRKCG (118884764): protein kinase C gamma type [K19663; EC 2.7.11.13]
- GRB10 (118901006): growth factor receptor-bound protein 10 [K20064]
- SESN2 (118899953): sestrin 2 [K20394]
- TBC1D7 (118903499): TBC1 domain family member 7 [K20396]
- 118893001: ragulator complex protein LAMTOR1 [K20397]
- LAMTOR1 (118898718): ragulator complex protein LAMTOR1 [K20397]
- LAMTOR2 (118900429): ragulator complex protein LAMTOR2 [K20398]
- LAMTOR4 (118880509): ragulator complex protein LAMTOR4 [K20399]
- FNIP1 (118892374): folliculin-interacting protein 1 [K20400]
- FNIP2 (118895760): folliculin-interacting protein 2 [K20401]
- DEPTOR (118883273): DEP domain-containing mTOR-interacting protein [K20402]
- TTI1 (118881859): TELO2-interacting protein 1 homolog [K20403]
- DEPDC5 (118879910): SEA/GATOR complex protein SEA1/DEPDC5 [K20404]
- NPRL2 (118904404): nitrogen permease regulator 2 [K20405]
- NPRL3 (118881951): nitrogen permease regulator 3 [K20406]
- MIOS (118900938): SEA/GATOR complex protein SEA4/MIOS [K20407]
- WDR24 (118881158): SEA/GATOR complex protein SEA2/WDR24 [K20408]
- WDR59 (118885510): SEA/GATOR complex protein SEA3/WDR59 [K20409]
- MAPKAP1 (118896839): target of rapamycin complex 2 subunit MAPKAP1/AVO1 [K20410]
- PRR5L (118900032): proline-rich protein 5 [K20411]
- PRR5 (118902385): proline-rich protein 5 [K20411]
- ULK1 (118906757): serine/threonine-protein kinase ULK1 isoform X1 [K21357; EC 2.7.11.1]
- CASTOR1 (118879884): cytosolic arginine sensor for mTORC1 subunit 1 [K23080]
- CASTOR2 (118881318): cytosolic arginine sensor for mTORC1 subunit 2 [K23081]

This pathway is mTOR signaling pathway - Balaenoptera musculus (blue whale).
KEGG pathway bmus04150
Class: Environmental Information Processing > Signal transduction

The mammalian (mechanistic) target of rapamycin (mTOR) is a highly conserved serine/threonine protein kinase, which exists in two complexes termed mTOR complex 1 (mTORC1) and 2 (mTORC2). mTORC1 contains mTOR, Raptor, PRAS40, Deptor, mLST8, Tel2 and Tti1. mTORC1 is activated by the presence of growth factors, amino acids, energy status, stress and oxygen levels to regulate several biological processes, including lipid metabolism, autophagy, protein synthesis and ribosome biogenesis. On the other hand, mTORC2, which consists of mTOR, mSin1, Rictor, Protor, Deptor, mLST8, Tel2 and Tti1, responds to growth factors and controls cytoskeletal organization, metabolism and survival.
